Pathway: Notch signaling pathway - Plectropomus leopardus (leopard coralgrouper)
KEGG pathway plep04330
Organism: Plectropomus leopardus (leopard coralgrouper) (Eukaryotes > Animals > Fishes > other Teleostei)
Genes are placed on KEGG's reference pathway by orthology. The organism may not use every step.
Class: Environmental Information Processing > Signal transduction

Interactions and regulation (reference wiring, genes placed by orthology)
- Key: -> activation, -| inhibition, => induced expression, =| repressed expression, --- binding, -+- dissociation, ..> indirect effect, -/- lost interaction, ... state change.
- rfng -> notch1b group (notch1b, notch1a, notch2, notch3) (inhibition)
- notch1b group -> dtx1 group (dtx1, dtx3, dtx2, dtx4a, 121941909 [DTX], 121944507 [DTX], 121944869 [DTX], 121947113 [DTX], 121953021 [DTX])
- notch1b group is linked to rbpjl/rbpjb/121942246 [RBPSUH] via Notch intracellular domain
- rbpjl/rbpjb/121942246 [RBPSUH] => hes4 group (hes4, hes1, her12, 121941014 [HES1], 121951756 [HES1], 121938271 [HES5], 121938272 [HES5], 121939757 [HES5], 121947424 [HES5], 121965483 [HES5]); hey2 group (hey2, hey1, heyl, 121946028 [HEY]); nrarpa
- rbpjl/rbpjb/121942246 [RBPSUH] --- snw1
- dla group (dla, dlc, dldh, dlb, dll4, 121953879 [DLL]) -> notch1b group
- jag1b group (jag1b, jag2b, 121943798 [JAG1], 121953244 [JAG2]) -> notch1b group (inhibition)
- adam17a/adam17b -> notch1b group
- numbl/numb -| notch1b group
- itchb/itcha -| notch1b group (ubiquitination)
- the complex of aph1b + psen1 + psenen + ncstn -> notch1b group
- crebbpa group (crebbpa, ep300b, crebbpb, ep300a, kat2a, kat2b) -> rbpjl/rbpjb/121942246 [RBPSUH]
- 121946932 [DVL] -| notch1b group
- spen/si:ch1073-335m2.2 -| rbpjl/rbpjb/121942246 [RBPSUH]
- the complex of 121955313 [HDAC1_2] + ctbp1 group (ctbp1, ctbp1l, ctbp2l, 121954556 [CTBP]) -| rbpjl/rbpjb/121942246 [RBPSUH]
- hes1 group (hes4, hes1, 121941014 [HES1], 121951756 [HES1]) -| rbpjl/rbpjb/121942246 [RBPSUH]
- the complex of 121955313 [HDAC1_2] + tle2b group (tle2b, tle2a, tle3b, tle3a, 121944316 [GRO]) -| rbpjl/rbpjb/121942246 [RBPSUH]
- the complex of 121955313 [HDAC1_2] + cirsr + ncor2 -| rbpjl/rbpjb/121942246 [RBPSUH]
- nrarpa -| rbpjl/rbpjb/121942246 [RBPSUH]
- atxn1l group (atxn1l, zmp:0000000926, atxn1a, 121945759 [ATXN1], 121954715 [ATXN1]) -| rbpjl/rbpjb/121942246 [RBPSUH]

Genes
- 121946932: segment polarity protein dishevelled homolog DVL-1-like isoform X1 [K02353]
- notch1b (121945063): Notch 1 [K02599]
- notch1a (121959471): Notch 1 [K02599]
- ctbp1 (121947832): C-terminal binding protein [K04496; EC 1.1.1.428]
- ctbp1l (121947834): C-terminal binding protein [K04496; EC 1.1.1.428]
- 121954556: C-terminal binding protein [K04496; EC 1.1.1.428]
- ctbp2l (121958426): C-terminal binding protein [K04496; EC 1.1.1.428]
- tle2b (121938071): groucho [K04497]
- tle2a (121938090): groucho [K04497]
- 121944316: groucho [K04497]
- tle3b (121946817): groucho [K04497]
- tle3a (121949880): groucho [K04497]
- crebbpa (121941821): LOW QUALITY PROTEIN: histone lysine acetyltransferase CREBBP [K04498; EC 2.3.1.48]
- ep300b (121956602): histone acetyltransferase p300 isoform X1 [K04498; EC 2.3.1.48]
- crebbpb (121956819): CREB binding protein b isoform X1 [K04498; EC 2.3.1.48]
- ep300a (121959159): histone acetyltransferase p300 isoform X1 [K04498; EC 2.3.1.48]
- psen1 (121953483): presenilin-1 [K04505; EC 3.4.23.-]
- itchb (121947014): itchy E3 ubiquitin protein ligase b [K05632; EC 2.3.2.26]
- itcha (121956818): itchy E3 ubiquitin protein ligase a [K05632; EC 2.3.2.26]
- rfng (121958539): beta-1,3-N-acetylglucosaminyltransferase radical fringe [K05948; EC 2.4.1.222]
- dla (121941583): delta [K06051]
- dlc (121943359): delta [K06051]
- dldh (121944228): delta [K06051]
- dlb (121952913): delta [K06051]
- 121953879: delta [K06051]
- dll4 (121955393): delta [K06051]
- 121943798: jagged-1 [K06052]
- jag1b (121954368): jagged-1 [K06052]
- 121942246: recombining binding protein suppressor of hairless-like [K06053]
- rbpjl (121960769): recombining binding protein suppressor of hairless-like protein [K06053]
- rbpjb (121961928): recombination signal binding protein for immunoglobulin kappa J region b [K06053]
- 121941014: LOW QUALITY PROTEIN: transcription factor HES-1-B-like [K06054]
- hes4 (121947048): hairy-related 9 isoform X1 [K06054]
- 121951756: transcription factor HES-1-B-like [K06054]
- hes1 (121964053): transcription factor HES-1-B-like [K06054]
- 121938271: transcription factor HES-5-like [K06055]
- 121938272: transcription factor HES-5-like [K06055]
- 121939757: transcription factor HES-5-like [K06055]
- 121947424: LOW QUALITY PROTEIN: transcription factor HES-5-like [K06055]
- her12 (121947512): hairy-related 12 [K06055]
- 121965483: transcription factor HES-5-like [K06055]
- numbl (121943189): numb [K06057]
- numb (121953161): numb [K06057]
- 121941909: E3 ubiquitin-protein ligase DTX4-like isoform X1 [K06058; EC 2.3.2.27]
- dtx1 (121944043): E3 ubiquitin-protein ligase DTX1 isoform X1 [K06058; EC 2.3.2.27]
- 121944507: probable E3 ubiquitin-protein ligase DTX3 [K06058; EC 2.3.2.27]
- 121944869: probable E3 ubiquitin-protein ligase DTX3 [K06058; EC 2.3.2.27]
- 121947113: probable E3 ubiquitin-protein ligase DTX3 [K06058; EC 2.3.2.27]
- dtx3 (121947203): probable E3 ubiquitin-protein ligase DTX3 [K06058; EC 2.3.2.27]
- dtx2 (121952438): probable E3 ubiquitin-protein ligase DTX2 isoform X1 [K06058; EC 2.3.2.27]
- 121953021: E3 ubiquitin-protein ligase DTX3L-like [K06058; EC 2.3.2.27]
- dtx4a (121962528): LOW QUALITY PROTEIN: E3 ubiquitin-protein ligase DTX4a [K06058; EC 2.3.2.27]
- adam17a (121953389): disintegrin and metalloproteinase domain-containing protein 17a [K06059; EC 3.4.24.86]
- adam17b (121955712): disintegrin and metalloproteinase domain-containing protein 17-like [K06059; EC 3.4.24.86]
- kat2a (121957001): histone acetyltransferase [K06062; EC 2.3.1.48]
- kat2b (121957445): histone acetyltransferase [K06062; EC 2.3.1.48]
- snw1 (121955399): SNW domain-containing protein 1 [K06063]
- ncor2 (121944334): nuclear receptor co-repressor 2 [K06065]
- cirsr (121949586): CBF1 interacting corepressor [K06066]
- 121955313: histone deacetylase 2-like [K06067; EC 3.5.1.98]
- psenen (121946120): presenilin enhancer 2 [K06170]
- ncstn (121951992): nicastrin [K06171]
- aph1b (121946662): gamma-secretase subunit APH-1 [K06172]
- 121946028: hairy/enhancer-of-split related with YRPW motif protein 1-like [K09091]
- hey2 (121955605): hairy/enhancer-of-split related with YRPW motif protein 2 [K09091]
- hey1 (121957898): hairy/enhancer-of-split related with YRPW motif protein 1 [K09091]
- heyl (121957913): hairy/enhancer-of-split related with YRPW motif-like protein [K09091]
- notch2 (121938670): Notch 2 [K20994]
- notch3 (121956521): Notch 3 [K20995]
- 121953244: jagged-2 [K21635]
- jag2b (121955335): jagged-2 [K21635]
- 121945759: ataxin-1 [K23616]
- atxn1l (121946565): ataxin-1 [K23616]
- zmp:0000000926 (121946870): ataxin-1 [K23616]
- 121954715: ataxin-1 [K23616]
- atxn1a (121957376): ataxin-1 [K23616]
- spen (121947451): Msx2-interacting protein [K25100]
- si:ch1073-335m2.2 (121956541): Msx2-interacting protein [K25100]
- nrarpa (121960044): Notch-regulated ankyrin repeat-containing protein [K26480]
